CDP-diacylglycerol biosynthesis in Kocuria marina subsp. indica

Class: Phospholipid metabolism. Proteins placed by automatic annotation (unreviewed entries).

Sub-pathway: CDP-diacylglycerol from sn-glycerol 3-phosphate
Step 3 of 3: phosphatidate cytidylyltransferase (EC 2.7.7.41). Genes: SAMN06296028_10675 (A0A1X7CV88)
  a 1,2-diacyl-sn-glycero-3-phosphate + CTP + H(+) = a CDP-1,2-diacyl-sn-glycerol + diphosphate [RHEA:16229]
